One subsystem of Path2Models BMID000000141392, a genome-scale metabolic model of Trichoplax adhaerens: 23 reactions and 13 genes.
The model assigns no subsystems; reactions are grouped by the KEGG pathway of their KEGG reaction, so a group may be only a fragment of its pathway. Arrows are two-way because the pipeline did not curate directions.

1. dihydrofolate:NADP+ oxidoreductase, EC 1.5.1.3
   H(+) + NADPH + folate ⇌ dihydrofolate(2-) + NADP(+)  (intracellular)
   Genes: TRIADDRAFT_52382
   KEGG R02236

2. 5,6,7,8-tetrahydrofolate:NAD+ oxidoreductase, EC 1.5.1.3
   H(+) + NADH(2-) + dihydrofolate(2-) ⇌ (6S)-5,6,7,8-tetrahydrofolate + NAD(+)  (intracellular)
   Genes: TRIADDRAFT_52382
   KEGG R00936

3. dihydrofolate:NAD+ oxidoreductase, EC 1.5.1.3
   H(+) + NADH(2-) + folate ⇌ dihydrofolate(2-) + NAD(+)  (intracellular)
   Genes: TRIADDRAFT_52382
   KEGG R02235

4. 5,6,7,8-tetrahydrofolate:NADP+ oxidoreductase, EC 1.5.1.3
   H(+) + dihydrofolate(2-) + NADPH ⇌ NADP(+) + (6S)-5,6,7,8-tetrahydrofolate  (intracellular)
   Genes: TRIADDRAFT_52382
   KEGG R00939

5. 5,6,7,8-tetrahydrofolate:NADP+ oxidoreductase, EC 1.5.1.3
   2 H(+) + 2 NADPH + folate ⇌ 2 NADP(+) + (6S)-5,6,7,8-tetrahydrofolate  (intracellular)
   Genes: TRIADDRAFT_52382
   KEGG R00940

6. 6-Lactoyl-5,6,7,8-tetrahydropterin:NADP+ 2'-oxidoreductase, EC 1.1.1.153, 1.1.1.220
   H(+) + 6-pyruvoyl-5,6,7,8-tetrahydropterin + NADPH ⇌ 6-lactoyl-5,6,7,8-tetrahydropterin + NADP(+)  (intracellular)
   Genes: TRIADDRAFT_58441
   KEGG R04285

7. Tetrahydrobiopterin:NADP+ oxidoreductase, EC 1.1.1.153, 1.1.1.325
   5,6,7,8-tetrahydrobiopterin + NADP(+) ⇌ H(+) + 6-lactoyl-5,6,7,8-tetrahydropterin + NADPH  (intracellular)
   Genes: TRIADDRAFT_58441
   KEGG R01813

8. 5,6,7,8-tetrahydrobiopterin:NADP+ oxidoreductase, EC 1.14.16.1, 1.5.1.3, 1.5.1.34
   5,6,7,8-tetrahydrobiopterin + NADP(+) ⇌ H(+) + D-erythro-7,8-dihydrobiopterin + NADPH  (intracellular)
   Genes: TRIADDRAFT_28401
   KEGG R01794

9. 5,6,7,8-tetrahydrobiopterin:NAD+ oxidoreductase, EC 1.5.1.34
   5,6,7,8-tetrahydrobiopterin + NAD(+) ⇌ H(+) + NADH(2-) + D-erythro-7,8-dihydrobiopterin  (intracellular)
   Genes: TRIADDRAFT_28401
   KEGG R01793

10. 5,6,7,8-tetrahydrofolate:NAD+ oxidoreductase, EC 1.5.1.3
   2 H(+) + 2 NADH(2-) + folate ⇌ (6S)-5,6,7,8-tetrahydrofolate + 2 NAD(+)  (intracellular)
   Genes: TRIADDRAFT_52382
   KEGG R00937

11. Tetrahydrofolate:L-glutamate gamma-ligase (ADP-forming), EC 6.3.2.17
   ATP + (6S)-5,6,7,8-tetrahydrofolate + L-glutamate ⇌ a tetrahydrofolate-glutamate + ADP + phosphate  (intracellular)
   Genes: TRIADDRAFT_53217
   KEGG R00942

12. tetrahydropteroyl-poly-gamma-glutamate gamma-glutamylhydrolase, EC 3.4.19.9
   (6S)-5,6,7,8-tetrahydrofolate + L-glutamate ⇌ Tetrahydrofolyl-[Glu](n) + H2O  (intracellular)
   Genes: TRIADDRAFT_34071
   KEGG R04242

13. Tetrahydrofolyl-[Glu](n):L-glutamate gamma-ligase (ADP-forming), EC 6.3.2.17
   Tetrahydrofolyl-[Glu](n) + ATP + L-glutamate ⇌ Tetrahydrofolyl-[Glu](n) + ADP + phosphate  (intracellular)
   Genes: TRIADDRAFT_53217
   KEGG R04241

14. 7,8-dihydropteroate:L-glutamate ligase (ADP-forming), EC 6.3.2.12, 6.3.2.17
   H(+) + dihydrofolate(2-) + ADP + phosphate ⇌ ATP + L-glutamate + 7,8-dihydropteroate  (intracellular)
   Genes: TRIADDRAFT_53217
   KEGG R02237

15. GTP 8,9-hydrolase, EC 3.5.4.16
   H(+) + H2O + GTP ⇌ Formamidopyrimidine nucleoside triphosphate  (intracellular)
   Genes: TRIADDRAFT_19344
   KEGG R00428

16. formamidopyrimidine nucleoside triphosphate amidohydrolase, EC 3.5.4.16
   H2O + Formamidopyrimidine nucleoside triphosphate ⇌ 2 H(+) + formate + triaminopyrimidine triphosphate  (intracellular)
   Genes: TRIADDRAFT_19344
   KEGG R05046

17. 2,5-Diaminopyrimidine nucleoside triphosphate mutase, EC 3.5.4.16
   H(+) + triaminopyrimidine triphosphate ⇌ 2,5-Diamino-6-(5'-triphosphoryl-3',4'-trihydroxy-2'-oxopentyl)- amino-4-oxopyrimidine  (intracellular)
   Genes: TRIADDRAFT_19344
   KEGG R05048

18. 2-Amino-4-hydroxy-6-(erythro-1,2,3-trihydroxypropyl) dihydropteridine triphosphate hydrolase, EC 3.5.4.16
   H(+) + H2O + 7,8-dihydroneopterin 3'-triphosphate(4-) ⇌ 2,5-Diamino-6-(5'-triphosphoryl-3',4'-trihydroxy-2'-oxopentyl)- amino-4-oxopyrimidine  (intracellular)
   Genes: TRIADDRAFT_19344
   KEGG R04639

19. GTP 8,9-lyase (cyclic pyranopterin monophosphate-forming), EC 4.1.99.18
   H2O + GTP ⇌ diphosphate(3-) + cyclic pyranopterin monophosphate hydrate  (intracellular)
   Genes: TRIADDRAFT_61388
   KEGG R09394

20. R09395
   cyclic pyranopterin monophosphate hydrate + 2 a sulfur acceptor ⇌ Molybdopterin  (intracellular)
   Genes: TRIADDRAFT_23075
   KEGG R09395

21. 2-Amino-4-hydroxy-6-(erythro-1,2,3-trihydroxypropyl) dihydropteridine triphosphate phosphohydrolase (alkaline optimum), EC 3.1.3.1
   3 H2O + 7,8-dihydroneopterin 3'-triphosphate(4-) ⇌ 2 H(+) + 3 phosphate + 7,8-dihydroneopterin  (intracellular)
   Genes: TRIADDRAFT_22012 or TRIADDRAFT_54134 or TRIADDRAFT_54135 or TRIADDRAFT_54771
   KEGG R04620

22. 2-amino-4-hydroxy-6-(erythro-1,2,3-trihydroxypropyl) dihydropteridine triphosphate lyase, EC 4.2.3.12
   H(+) + triphosphate(4-) + 6-pyruvoyl-5,6,7,8-tetrahydropterin ⇌ H(+) + 7,8-dihydroneopterin 3'-triphosphate(4-)  (intracellular)
   Genes: TRIADDRAFT_63103
   KEGG R04286

23. 7,8-dihydroneopterin 3'-triphosphate acetaldehyde-lyase (6-carboxy-5,6,7,8-tetrahydropterin and triphosphate-forming), EC 4.1.2.50
   H(+) + H2O + 7,8-dihydroneopterin 3'-triphosphate(4-) ⇌ 2 H(+) + 6-carboxy-5,6,7,8-tetrahydropterin + triphosphate(4-) + acetaldehyde  (intracellular)
   Genes: TRIADDRAFT_63103
   KEGG R09959

Subsystem: Folate biosynthesis